Galactose metabolism - Mangrovimonas sp. YM274
KEGG pathway mang00052
Organism: Mangrovimonas sp. YM274 (Prokaryotes > Bacteria > Bacteroidota > Mangrovimonas)
The steps and any description are KEGG's general ones. This genome's genes are matched to them by orthology.
Class: Metabolism > Carbohydrate metabolism

## Galactose degradation, Leloir pathway, galactose => alpha-D-glucose-1P (module M00632, complete in this genome)
1. D-Galactose <=> alpha-D-Galactose (R10619, EC 5.1.3.3). Catalysed by aldose 1-epimerase: RBH95_13175, RBH95_15595.
2. alpha-D-Galactose => alpha-D-Galactose 1-phosphate. ATP + alpha-D-Galactose <=> ADP + alpha-D-Galactose 1-phosphate (R01092, EC 2.7.1.6). Catalysed by galactokinase: galK (RBH95_15590).
3. alpha-D-Galactose 1-phosphate + UDP-glucose <=> UDP-alpha-D-galactose + D-Glucose 1-phosphate. UDP-glucose + alpha-D-Galactose 1-phosphate <=> D-Glucose 1-phosphate + UDP-alpha-D-galactose (R00955, EC 2.7.7.12). Catalysed by UDPglucose--hexose-1-phosphate uridylyltransferase: RBH95_15585.
4. UDP-alpha-D-galactose <=> UDP-glucose. UDP-glucose <=> UDP-alpha-D-galactose (R00291, EC 5.1.3.2). Catalysed by UDP-glucose 4-epimerase: galE (RBH95_03795).

## Further reactions
  D-Tagatose 6-phosphate <=> D-Tagatose 1,6-bisphosphate. D-Tagatose 6-phosphate + ATP <=> D-Tagatose 1,6-bisphosphate + ADP (R03236, EC 2.7.1.11). Catalysed by 6-phosphofructokinase 1: pfkA (RBH95_09570).
  D-Tagatose 6-phosphate <=> D-Tagatose 1,6-bisphosphate. CTP + D-Tagatose 6-phosphate <=> CDP + D-Tagatose 1,6-bisphosphate (R03237, EC 2.7.1.11). Catalysed by 6-phosphofructokinase 1: pfkA.
  D-Tagatose 6-phosphate <=> D-Tagatose 1,6-bisphosphate. UTP + D-Tagatose 6-phosphate <=> UDP + D-Tagatose 1,6-bisphosphate (R03238, EC 2.7.1.11). Catalysed by 6-phosphofructokinase 1: pfkA.
  D-Tagatose 6-phosphate <=> D-Tagatose 1,6-bisphosphate. ITP + D-Tagatose 6-phosphate <=> IDP + D-Tagatose 1,6-bisphosphate (R03239, EC 2.7.1.11). Catalysed by 6-phosphofructokinase 1: pfkA.
  Lactose => alpha-D-Glucose + D-Galactose. Lactose + H2O <=> alpha-D-Glucose + D-Galactose (R01678, EC 3.2.1.23). Catalysed by beta-galactosidase: galB (RBH95_08340), RBH95_13305, galB (RBH95_14240), RBH95_15610.
  Galactan => D-Galactose. Galactan + H2O <=> D-Galactose + Galactan (R01105, EC 3.2.1.23). Catalysed by beta-galactosidase: galB, RBH95_13305, RBH95_15610.
  alpha-D-Galactosyl-(1->3)-1D-myo-inositol <=> D-Galactose + myo-Inositol. alpha-D-Galactosyl-(1->3)-1D-myo-inositol + H2O <=> myo-Inositol + D-Galactose (R01194, EC 3.2.1.22). Catalysed by alpha-galactosidase: RBH95_15775.
  Raffinose => Sucrose. Raffinose + H2O <=> D-Galactose + Sucrose (R01103, EC 3.2.1.22). Catalysed by alpha-galactosidase: RBH95_15775.
  Sucrose => D-Glucose + D-Fructose. Sucrose + H2O <=> D-Fructose + D-Glucose (R00801, EC 3.2.1.20). Catalysed by alpha-glucosidase: RBH95_02000, RBH95_08420.
  Melibiose => D-Galactose + D-Glucose. Melibiose + H2O <=> D-Galactose + D-Glucose (R01101, EC 3.2.1.22). Catalysed by alpha-galactosidase: RBH95_15775.
  Stachyose => D-Galactose + Raffinose. Stachyose + H2O <=> Raffinose + D-Galactose (R03634, EC 3.2.1.22). Catalysed by alpha-galactosidase: RBH95_15775.
  D-Gal alpha 1->6D-Gal alpha 1->6D-Glucose => Melibiose + D-Galactose. D-Gal alpha 1->6D-Gal alpha 1->6D-Glucose + H2O <=> D-Galactose + Melibiose (R05549, EC 3.2.1.22). Catalysed by alpha-galactosidase: RBH95_15775.
  3-beta-D-Galactosyl-sn-glycerol <=> Glycerol + D-Galactose. 3-beta-D-Galactosyl-sn-glycerol + H2O <=> D-Galactose + Glycerol (R01104, EC 3.2.1.22). Catalysed by alpha-galactosidase: RBH95_15775.
  Epimelibiose <=> D-Mannose + D-Galactose. Epimelibiose + H2O <=> D-Mannose + D-Galactose (R01329, EC 3.2.1.22). Catalysed by alpha-galactosidase: RBH95_15775.
  Melibiitol <=> D-Sorbitol + D-Galactose. Melibiitol + H2O <=> D-Sorbitol + D-Galactose (R02926, EC 3.2.1.22). Catalysed by alpha-galactosidase: RBH95_15775.

## Modules complete in this genome
  Galactose degradation, Leloir pathway, galactose => alpha-D-glucose-1P (M00632)
  UDP-Gal biosynthesis, Gal => UDP-Gal (M00554)
